Organism: Thermasporomyces composti. Proteins placed by automatic annotation (unreviewed entries).

Member: anhydro-N-acetylmuramic acid kinase (EC 2.7.1.170). Genes: anmK (DFJ64_1845, A0A3D9V4J7)
  1,6-anhydro-N-acetyl-beta-muramate + ATP + H2O = N-acetyl-D-muramate 6-phosphate + ADP + H(+) [RHEA:24952]

Pathway: peptidoglycan recycling (cell wall biogenesis) in Thermasporomyces composti.
